D-Glutamine and D-glutamate metabolism in Methanosarcina vacuolata Z-761
Subsystem of KBase model GCF_000969905.1, a genome-scale metabolic model of Methanosarcina vacuolata Z-761. It holds 3 reactions.
The model file names no subsystems; reactions are grouped by the subsystem or pathway that their identifiers have in BiGG, VMH, KEGG or MetaCyc, so a group may be only a fragment of its pathway.

1. glutamate racemase, EC 5.1.1.3
   L-Glutamate -> D-Glutamate  (cytosol)

2. UDP-N-acetylmuramoyl-L-alanine:D-glutamate ligase(ADP-forming), EC 6.3.2.9
   ATP + D-Glutamate + UDP-N-acetylmuramoyl-L-alanine -> ADP + Phosphate + H+ + UDP-N-acetylmuramoyl-L-alanyl-D-glutamate  (cytosol)

3. UDP-N-acetylmuramate:L-alanine ligase (ADP-forming), EC 6.3.2.8
   ATP + L-Alanine + UDP-MurNAc -> ADP + Phosphate + H+ + UDP-N-acetylmuramoyl-L-alanine  (cytosol)